Organism: Flavivirga aquatica. Proteins placed by automatic annotation (unreviewed entries).

Sub-pathway: glycine from L-threonine
Step 2 of 2: glycine C-acetyltransferase (EC 2.3.1.29). Genes: kbl (A8C32_12890, A0A1E5TDZ5)
  glycine + acetyl-CoA = (2S)-2-amino-3-oxobutanoate + CoA [RHEA:20736]

Pathway: L-threonine degradation via oxydo-reductase pathway (amino-acid degradation) in Flavivirga aquatica.
